Histidine metabolism in Corynebacterium ureicelerivorans DSM 45051
Subsystem of AGORA2 Corynebacterium ureicelerivorans DSM 45051, a genome-scale metabolic model of Corynebacterium ureicelerivorans DSM 45051, version 2.01. It holds 12 reactions and 14 genes.

1. Histidase (HISD), EC 4.3.1.3
   L-histidine -> Ammonium + Urocanate  (cytosol)
   Genes: g.244935.CDS.2246

2. Urocanase (URCN), EC 4.2.1.49
   H2O + Urocanate -> 4-Imidazolone-5-propanoate  (cytosol)
   Genes: g.244935.CDS.2138

3. Imidazolonepropionase (IZPN), EC 3.5.2.7
   4-Imidazolone-5-propanoate + H2O -> N-Formimidoyl-L-glutamate + H+  (cytosol)
   Genes: g.244935.CDS.2244

4. formimidoylglutamase (FGLU), EC 3.5.3.8
   N-Formimidoyl-L-glutamate + H2O + H+ -> Formamide + L-glutamate  (cytosol)
   Genes: g.244935.CDS.2038 or g.244935.CDS.649

5. Histidinol-phosphate aminotransferase (EC 2.6.1.9) (HSTPTr)
   2-Oxoglutarate + L-Histidinol phosphate <-> L-glutamate + 3-(Imidazol-4-yl)-2-oxopropyl phosphate  (cytosol)
   Genes: unknown gene and g.244935.CDS.693

6. Histidine Decarboxylase (HISDC), EC 4.1.1.22, 4.1.1.28
   H+ + L-histidine -> CO2 + Histamine  (cytosol)
   Genes: g.244935.CDS.503

7. histidinol-phosphatase (HISTP), EC 3.1.3.15
   H2O + L-Histidinol phosphate -> L-Histidinol + phosphate  (cytosol)
   Genes: g.244935.CDS.1218

8. Imidazole-glycerol-3-phosphate synthase (IG3PS), EC 2.4.2.-
   L-glutamine + 5-[(5-phospho-1-deoxyribulos-1-ylamino)methylideneamino]-1-(5-phosphoribosyl)imidazole-4-carboxamide -> 5-Amino-1-(5-Phospho-D-ribosyl)imidazole-4-carboxamide + D-erythro-1-(Imidazol-4-yl)glycerol 3-phosphate + L-glutamate + H+  (cytosol)
   Genes: unknown gene and g.244935.CDS.1756

9. Imidazole Acetaldeyde Dehydrogenase (IMACTD), EC 1.2.1.3
   H2O + imidazole-4-acetaldehyde + NAD+ -> 2 H+ + imidazol-4-ylacetate + NADH  (cytosol)
   Genes: g.244935.CDS.1600 or g.244935.CDS.1446 or g.244935.CDS.156

10. iad[c] amidohydrolase (INHINDH), EC 3.5.1.4
   H2O + Indole-3-acetamide -> indole-3-acetate + Ammonium  (cytosol)
   Genes: g.244935.CDS.1800

11. phosphoribosyl-ATP pyrophosphatase (PRATPP), EC 3.6.1.31
   H2O + 1-(5-Phosphoribosyl)-ATP -> H+ + Diphosphate + 1-(5-Phosphoribosyl)-AMP  (cytosol)
   Genes: g.244935.CDS.1497 and unknown gene

12. phosphoribosyl-AMP cyclohydrolase (PRAMPC), EC 3.5.4.19
   H2O + 1-(5-Phosphoribosyl)-AMP -> 1-(5-Phosphoribosyl)-5-[(5-phosphoribosylamino)methylideneamino]imidazole-4-carboxamide  (cytosol)
   Genes: unknown gene and g.244935.CDS.1497

Genes: g.244935.CDS.2038, g.244935.CDS.649, g.244935.CDS.2246, g.244935.CDS.503, g.244935.CDS.1218, g.244935.CDS.693, g.244935.CDS.1756, g.244935.CDS.1600, g.244935.CDS.1446, g.244935.CDS.156, g.244935.CDS.1800, g.244935.CDS.2244, g.244935.CDS.1497, g.244935.CDS.2138